LOC106298049 targets (part 1 of 7)
Brassica oleracea, PlantRegMap

Genes with the motif in their promoter (11671):
ccmFC, LOC106292165, LOC106292166, LOC106292173, LOC106292178, LOC106292180, LOC106292181, LOC106292183, LOC106292184, LOC106292186, LOC106292195, LOC106292202, LOC106292203, LOC106292204, LOC106292207, LOC106292211, LOC106292219, LOC106292233, LOC106292234, LOC106292247, LOC106292252, LOC106292259, LOC106292264, LOC106292266, LOC106292268,
LOC106292277, LOC106292278, LOC106292284, LOC106292285, LOC106292294, LOC106292299, LOC106292302, LOC106292307, LOC106292313, LOC106292318, LOC106292325, LOC106292342, LOC106292355, LOC106292356, LOC106292362, LOC106292366, LOC106292380, LOC106292384, LOC106292386, LOC106292396, LOC106292401, LOC106292403, LOC106292406, LOC106292417, LOC106292419,
LOC106292420, LOC106292421, LOC106292426, LOC106292444, LOC106292448, LOC106292453, LOC106292456, LOC106292457, LOC106292458, LOC106292461, LOC106292463, LOC106292464, LOC106292466, LOC106292469, LOC106292470, LOC106292471, LOC106292475, LOC106292479, LOC106292481, LOC106292492, LOC106292493, LOC106292498, LOC106292500, LOC106292503, LOC106292504,
LOC106292507, LOC106292511, LOC106292515, LOC106292518, LOC106292522, LOC106292523, LOC106292524, LOC106292525, LOC106292526, LOC106292527, LOC106292530, LOC106292536, LOC106292539, LOC106292541, LOC106292549, LOC106292551, LOC106292552, LOC106292565, LOC106292570, LOC106292576, LOC106292579, LOC106292582, LOC106292584, LOC106292588, LOC106292589,
LOC106292594, LOC106292597, LOC106292600, LOC106292605, LOC106292606, LOC106292610, LOC106292611, LOC106292614, LOC106292632, LOC106292635, LOC106292637, LOC106292642, LOC106292647, LOC106292649, LOC106292655, LOC106292656, LOC106292657, LOC106292660, LOC106292663, LOC106292672, LOC106292682, LOC106292686, LOC106292691, LOC106292692, LOC106292697,
LOC106292700, LOC106292703, LOC106292709, LOC106292712, LOC106292724, LOC106292726, LOC106292727, LOC106292730, LOC106292732, LOC106292733, LOC106292739, LOC106292740, LOC106292741, LOC106292745, LOC106292747, LOC106292750, LOC106292751, LOC106292753, LOC106292755, LOC106292756, LOC106292757, LOC106292758, LOC106292760, LOC106292764, LOC106292766,
LOC106292768, LOC106292771, LOC106292775, LOC106292778, LOC106292779, LOC106292780, LOC106292781, LOC106292787, LOC106292788, LOC106292790, LOC106292796, LOC106292806, LOC106292813, LOC106292820, LOC106292821, LOC106292830, LOC106292831, LOC106292833, LOC106292839, LOC106292842, LOC106292851, LOC106292852, LOC106292855, LOC106292863, LOC106292864,
LOC106292874, LOC106292875, LOC106292876, LOC106292883, LOC106292884, LOC106292899, LOC106292900, LOC106292905, LOC106292919, LOC106292922, LOC106292923, LOC106292924, LOC106292925, LOC106292938, LOC106292941, LOC106292946, LOC106292947, LOC106292956, LOC106292957, LOC106292962, LOC106292967, LOC106292969, LOC106292970, LOC106292971, LOC106292973,
LOC106292974, LOC106292976, LOC106292978, LOC106292982, LOC106292991, LOC106292993, LOC106292994, LOC106292998, LOC106293005, LOC106293008, LOC106293012, LOC106293013, LOC106293015, LOC106293017, LOC106293019, LOC106293022, LOC106293026, LOC106293030, LOC106293032, LOC106293039, LOC106293049, LOC106293056, LOC106293059, LOC106293060, LOC106293062,
LOC106293063, LOC106293064, LOC106293067, LOC106293068, LOC106293072, LOC106293086, LOC106293087, LOC106293091, LOC106293096, LOC106293099, LOC106293104, LOC106293111, LOC106293113, LOC106293117, LOC106293128, LOC106293140, LOC106293143, LOC106293144, LOC106293147, LOC106293152, LOC106293155, LOC106293158, LOC106293162, LOC106293172, LOC106293180,
LOC106293197, LOC106293198, LOC106293201, LOC106293204, LOC106293205, LOC106293207, LOC106293208, LOC106293214, LOC106293227, LOC106293233, LOC106293235, LOC106293236, LOC106293243, LOC106293244, LOC106293248, LOC106293256, LOC106293263, LOC106293266, LOC106293267, LOC106293269, LOC106293273, LOC106293275, LOC106293281, LOC106293282, LOC106293285,
LOC106293286, LOC106293295, LOC106293296, LOC106293298, LOC106293313, LOC106293321, LOC106293323, LOC106293324, LOC106293338, LOC106293340, LOC106293344, LOC106293348, LOC106293350, LOC106293357, LOC106293359, LOC106293364, LOC106293365, LOC106293368, LOC106293370, LOC106293378, LOC106293384, LOC106293386, LOC106293388, LOC106293389, LOC106293393,
LOC106293397, LOC106293400, LOC106293401, LOC106293404, LOC106293407, LOC106293422, LOC106293423, LOC106293426, LOC106293427, LOC106293433, LOC106293442, LOC106293444, LOC106293445, LOC106293446, LOC106293448, LOC106293451, LOC106293456, LOC106293461, LOC106293471, LOC106293476, LOC106293478, LOC106293487, LOC106293489, LOC106293494, LOC106293496,
LOC106293500, LOC106293503, LOC106293517, LOC106293521, LOC106293525, LOC106293533, LOC106293536, LOC106293537, LOC106293546, LOC106293552, LOC106293557, LOC106293560, LOC106293561, LOC106293562, LOC106293564, LOC106293569, LOC106293573, LOC106293574, LOC106293575, LOC106293577, LOC106293585, LOC106293586, LOC106293592, LOC106293594, LOC106293597,
LOC106293605, LOC106293610, LOC106293612, LOC106293614, LOC106293618, LOC106293619, LOC106293622, LOC106293625, LOC106293629, LOC106293632, LOC106293637, LOC106293638, LOC106293650, LOC106293652, LOC106293653, LOC106293667, LOC106293673, LOC106293676, LOC106293684, LOC106293689, LOC106293693, LOC106293697, LOC106293698, LOC106293701, LOC106293704,
LOC106293707, LOC106293710, LOC106293716, LOC106293720, LOC106293724, LOC106293725, LOC106293732, LOC106293734, LOC106293740, LOC106293749, LOC106293750, LOC106293751, LOC106293754, LOC106293755, LOC106293756, LOC106293760, LOC106293775, LOC106293777, LOC106293780, LOC106293782, LOC106293787, LOC106293796, LOC106293798, LOC106293809, LOC106293811,
LOC106293820, LOC106293821, LOC106293823, LOC106293830, LOC106293833, LOC106293837, LOC106293838, LOC106293840, LOC106293845, LOC106293846, LOC106293847, LOC106293849, LOC106293850, LOC106293851, LOC106293853, LOC106293855, LOC106293859, LOC106293860, LOC106293861, LOC106293865, LOC106293871, LOC106293875, LOC106293883, LOC106293885, LOC106293888,
LOC106293889, LOC106293891, LOC106293898, LOC106293903, LOC106293913, LOC106293927, LOC106293930, LOC106293935, LOC106293944, LOC106293945, LOC106293950, LOC106293953, LOC106293961, LOC106293967, LOC106293968, LOC106293971, LOC106293976, LOC106293995, LOC106293999, LOC106294005, LOC106294007, LOC106294010, LOC106294015, LOC106294016, LOC106294017,
LOC106294027, LOC106294028, LOC106294029, LOC106294032, LOC106294046, LOC106294047, LOC106294049, LOC106294055, LOC106294059, LOC106294062, LOC106294076, LOC106294087, LOC106294091, LOC106294094, LOC106294097, LOC106294100, LOC106294101, LOC106294111, LOC106294112, LOC106294115, LOC106294118, LOC106294120, LOC106294121, LOC106294131, LOC106294134,
LOC106294138, LOC106294140, LOC106294144, LOC106294151, LOC106294172, LOC106294177, LOC106294179, LOC106294181, LOC106294188, LOC106294189, LOC106294191, LOC106294193, LOC106294198, LOC106294199, LOC106294205, LOC106294208, LOC106294220, LOC106294221, LOC106294226, LOC106294230, LOC106294237, LOC106294238, LOC106294252, LOC106294253, LOC106294259,
LOC106294263, LOC106294276, LOC106294279, LOC106294281, LOC106294282, LOC106294284, LOC106294285, LOC106294289, LOC106294294, LOC106294298, LOC106294300, LOC106294301, LOC106294304, LOC106294306, LOC106294321, LOC106294323, LOC106294327, LOC106294339, LOC106294344, LOC106294350, LOC106294358, LOC106294364, LOC106294365, LOC106294366, LOC106294367,
LOC106294370, LOC106294371, LOC106294380, LOC106294382, LOC106294393, LOC106294395, LOC106294396, LOC106294397, LOC106294402, LOC106294403, LOC106294405, LOC106294409, LOC106294412, LOC106294413, LOC106294423, LOC106294434, LOC106294443, LOC106294456, LOC106294458, LOC106294462, LOC106294463, LOC106294466, LOC106294469, LOC106294472, LOC106294473,
LOC106294474, LOC106294476, LOC106294477, LOC106294480, LOC106294482, LOC106294486, LOC106294487, LOC106294495, LOC106294496, LOC106294497, LOC106294504, LOC106294506, LOC106294513, LOC106294515, LOC106294519, LOC106294520, LOC106294522, LOC106294523, LOC106294525, LOC106294529, LOC106294530, LOC106294534, LOC106294535, LOC106294537, LOC106294539,
LOC106294541, LOC106294542, LOC106294547, LOC106294548, LOC106294551, LOC106294552, LOC106294557, LOC106294577, LOC106294578, LOC106294580, LOC106294581, LOC106294583, LOC106294585, LOC106294586, LOC106294594, LOC106294600, LOC106294606, LOC106294608, LOC106294609, LOC106294610, LOC106294611, LOC106294613, LOC106294614, LOC106294616, LOC106294618,
LOC106294621, LOC106294623, LOC106294624, LOC106294625, LOC106294631, LOC106294632, LOC106294633, LOC106294635, LOC106294637, LOC106294641, LOC106294648, LOC106294650, LOC106294651, LOC106294652, LOC106294654, LOC106294659, LOC106294665, LOC106294670, LOC106294672, LOC106294674, LOC106294676, LOC106294677, LOC106294678, LOC106294679, LOC106294680,
LOC106294687, LOC106294688, LOC106294689, LOC106294691, LOC106294694, LOC106294719, LOC106294720, LOC106294731, LOC106294738, LOC106294739, LOC106294742, LOC106294746, LOC106294747, LOC106294750, LOC106294752, LOC106294758, LOC106294765, LOC106294766, LOC106294769, LOC106294776, LOC106294777, LOC106294781, LOC106294792, LOC106294794, LOC106294801,
LOC106294803, LOC106294804, LOC106294809, LOC106294814, LOC106294823, LOC106294828, LOC106294829, LOC106294830, LOC106294832, LOC106294835, LOC106294836, LOC106294839, LOC106294840, LOC106294841, LOC106294843, LOC106294844, LOC106294851, LOC106294852, LOC106294866, LOC106294868, LOC106294869, LOC106294870, LOC106294872, LOC106294876, LOC106294877,
LOC106294881, LOC106294882, LOC106294885, LOC106294887, LOC106294894, LOC106294911, LOC106294917, LOC106294928, LOC106294930, LOC106294935, LOC106294938, LOC106294941, LOC106294945, LOC106294947, LOC106294949, LOC106294954, LOC106294955, LOC106294965, LOC106294967, LOC106294974, LOC106294975, LOC106294976, LOC106294982, LOC106294983, LOC106294990,
LOC106294991, LOC106294992, LOC106294996, LOC106294997, LOC106294999, LOC106295000, LOC106295002, LOC106295004, LOC106295006, LOC106295023, LOC106295030, LOC106295031, LOC106295032, LOC106295036, LOC106295041, LOC106295043, LOC106295045, LOC106295046, LOC106295048, LOC106295053, LOC106295064, LOC106295075, LOC106295077, LOC106295083, LOC106295084,
LOC106295093, LOC106295097, LOC106295102, LOC106295105, LOC106295106, LOC106295108, LOC106295113, LOC106295114, LOC106295115, LOC106295117, LOC106295118, LOC106295128, LOC106295132, LOC106295142, LOC106295143, LOC106295148, LOC106295152, LOC106295155, LOC106295164, LOC106295169, LOC106295172, LOC106295183, LOC106295190, LOC106295192, LOC106295195,
LOC106295197, LOC106295198, LOC106295199, LOC106295202, LOC106295209, LOC106295211, LOC106295220, LOC106295223, LOC106295229, LOC106295232, LOC106295234, LOC106295239, LOC106295248, LOC106295257, LOC106295260, LOC106295262, LOC106295263, LOC106295264, LOC106295268, LOC106295275, LOC106295277, LOC106295282, LOC106295284, LOC106295288, LOC106295291,
LOC106295311, LOC106295312, LOC106295332, LOC106295339, LOC106295341, LOC106295343, LOC106295345, LOC106295346, LOC106295348, LOC106295352, LOC106295355, LOC106295356, LOC106295358, LOC106295360, LOC106295363, LOC106295365, LOC106295369, LOC106295371, LOC106295372, LOC106295374, LOC106295383, LOC106295384, LOC106295389, LOC106295393, LOC106295396,
LOC106295398, LOC106295400, LOC106295402, LOC106295406, LOC106295414, LOC106295415, LOC106295419, LOC106295421, LOC106295422, LOC106295423, LOC106295428, LOC106295430, LOC106295434, LOC106295444, LOC106295446, LOC106295447, LOC106295449, LOC106295456, LOC106295457, LOC106295464, LOC106295469, LOC106295472, LOC106295473, LOC106295477, LOC106295482,
LOC106295483, LOC106295490, LOC106295494, LOC106295501, LOC106295504, LOC106295506, LOC106295507, LOC106295508, LOC106295509, LOC106295512, LOC106295513, LOC106295525, LOC106295527, LOC106295528, LOC106295535, LOC106295542, LOC106295543, LOC106295544, LOC106295547, LOC106295554, LOC106295555, LOC106295558, LOC106295563, LOC106295571, LOC106295572,
LOC106295573, LOC106295575, LOC106295579, LOC106295580, LOC106295582, LOC106295583, LOC106295585, LOC106295586, LOC106295591, LOC106295592, LOC106295594, LOC106295599, LOC106295604, LOC106295613, LOC106295621, LOC106295623, LOC106295628, LOC106295634, LOC106295637, LOC106295638, LOC106295640, LOC106295650, LOC106295654, LOC106295656, LOC106295658,
LOC106295662, LOC106295667, LOC106295669, LOC106295671, LOC106295675, LOC106295676, LOC106295678, LOC106295689, LOC106295690, LOC106295691, LOC106295695, LOC106295697, LOC106295699, LOC106295701, LOC106295714, LOC106295715, LOC106295716, LOC106295722, LOC106295723, LOC106295724, LOC106295728, LOC106295737, LOC106295747, LOC106295755, LOC106295758,
LOC106295759, LOC106295762, LOC106295771, LOC106295774, LOC106295776, LOC106295777, LOC106295779, LOC106295782, LOC106295784, LOC106295786, LOC106295788, LOC106295789, LOC106295791, LOC106295796, LOC106295804, LOC106295805, LOC106295806, LOC106295810, LOC106295811, LOC106295813, LOC106295817, LOC106295829, LOC106295830, LOC106295834, LOC106295839,
LOC106295840, LOC106295844, LOC106295849, LOC106295850, LOC106295853, LOC106295855, LOC106295858, LOC106295862, LOC106295864, LOC106295870, LOC106295878, LOC106295881, LOC106295883, LOC106295888, LOC106295889, LOC106295891, LOC106295898, LOC106295900, LOC106295908, LOC106295909, LOC106295911, LOC106295920, LOC106295922, LOC106295923, LOC106295926,
LOC106295929, LOC106295931, LOC106295933, LOC106295935, LOC106295937, LOC106295956, LOC106295958, LOC106295962, LOC106295964, LOC106295968, LOC106295978, LOC106295979, LOC106295985, LOC106295988, LOC106296004, LOC106296019, LOC106296020, LOC106296021, LOC106296026, LOC106296027, LOC106296029, LOC106296033, LOC106296043, LOC106296044, LOC106296047,
LOC106296053, LOC106296055, LOC106296058, LOC106296064, LOC106296065, LOC106296067, LOC106296068, LOC106296070, LOC106296080, LOC106296084, LOC106296086, LOC106296088, LOC106296093, LOC106296094, LOC106296096, LOC106296097, LOC106296099, LOC106296103, LOC106296104, LOC106296107, LOC106296109, LOC106296120, LOC106296121, LOC106296122, LOC106296126,
LOC106296128, LOC106296129, LOC106296143, LOC106296144, LOC106296148, LOC106296153, LOC106296160, LOC106296163, LOC106296164, LOC106296166, LOC106296169, LOC106296171, LOC106296174, LOC106296176, LOC106296180, LOC106296183, LOC106296188, LOC106296191, LOC106296193, LOC106296194, LOC106296196, LOC106296198, LOC106296201, LOC106296203, LOC106296209,
LOC106296212, LOC106296219, LOC106296221, LOC106296235, LOC106296236, LOC106296239, LOC106296246, LOC106296247, LOC106296253, LOC106296256, LOC106296257, LOC106296258, LOC106296260, LOC106296261, LOC106296263, LOC106296269, LOC106296275, LOC106296285, LOC106296295, LOC106296298, LOC106296310, LOC106296318, LOC106296328, LOC106296333, LOC106296336,
LOC106296340, LOC106296347, LOC106296349, LOC106296350, LOC106296358, LOC106296359, LOC106296362, LOC106296365, LOC106296370, LOC106296371, LOC106296377, LOC106296380, LOC106296384, LOC106296387, LOC106296394, LOC106296398, LOC106296406, LOC106296407, LOC106296408, LOC106296409, LOC106296410, LOC106296419, LOC106296421, LOC106296431, LOC106296435,
LOC106296437, LOC106296438, LOC106296439, LOC106296440, LOC106296443, LOC106296445, LOC106296451, LOC106296456, LOC106296457, LOC106296460, LOC106296466, LOC106296475, LOC106296479, LOC106296485, LOC106296490, LOC106296491, LOC106296492, LOC106296497, LOC106296500, LOC106296504, LOC106296508, LOC106296512, LOC106296521, LOC106296529, LOC106296530,
LOC106296532, LOC106296533, LOC106296538, LOC106296540, LOC106296544, LOC106296551, LOC106296556, LOC106296561, LOC106296567, LOC106296568, LOC106296572, LOC106296579, LOC106296582, LOC106296585, LOC106296602, LOC106296605, LOC106296608, LOC106296609, LOC106296613, LOC106296619, LOC106296627, LOC106296628, LOC106296630, LOC106296633, LOC106296638,
LOC106296641, LOC106296642, LOC106296647, LOC106296650, LOC106296654, LOC106296659, LOC106296660, LOC106296666, LOC106296668, LOC106296670, LOC106296674, LOC106296675, LOC106296676, LOC106296679, LOC106296681, LOC106296683, LOC106296685, LOC106296687, LOC106296689, LOC106296690, LOC106296697, LOC106296700, LOC106296707, LOC106296708, LOC106296709,
LOC106296712, LOC106296713, LOC106296714, LOC106296715, LOC106296716, LOC106296717, LOC106296725, LOC106296727, LOC106296734, LOC106296735, LOC106296740, LOC106296742, LOC106296746, LOC106296748, LOC106296752, LOC106296756, LOC106296762, LOC106296768, LOC106296769, LOC106296772, LOC106296778, LOC106296780, LOC106296783, LOC106296784, LOC106296786,
LOC106296789, LOC106296792, LOC106296793, LOC106296800, LOC106296802, LOC106296804, LOC106296806, LOC106296810, LOC106296812, LOC106296814, LOC106296828, LOC106296838, LOC106296840, LOC106296843, LOC106296844, LOC106296849, LOC106296851, LOC106296858, LOC106296862, LOC106296865, LOC106296867, LOC106296868, LOC106296874, LOC106296876, LOC106296877,
LOC106296880, LOC106296882, LOC106296888, LOC106296894, LOC106296897, LOC106296899, LOC106296904, LOC106296907, LOC106296921, LOC106296926, LOC106296929, LOC106296935, LOC106296967, LOC106296968, LOC106296972, LOC106296973, LOC106296974, LOC106296978, LOC106296982, LOC106296988, LOC106296989, LOC106296992, LOC106296999, LOC106297006, LOC106297010,
LOC106297012, LOC106297014, LOC106297015, LOC106297031, LOC106297040, LOC106297047, LOC106297051, LOC106297057, LOC106297059, LOC106297063, LOC106297071, LOC106297073, LOC106297080, LOC106297087, LOC106297088, LOC106297089, LOC106297090, LOC106297096, LOC106297103, LOC106297106, LOC106297108, LOC106297109, LOC106297110, LOC106297113, LOC106297117,
LOC106297121, LOC106297124, LOC106297125, LOC106297126, LOC106297133, LOC106297137, LOC106297150, LOC106297151, LOC106297153, LOC106297156, LOC106297159, LOC106297168, LOC106297172, LOC106297178, LOC106297186, LOC106297187, LOC106297193, LOC106297199, LOC106297204, LOC106297208, LOC106297212, LOC106297227, LOC106297240, LOC106297260, LOC106297265,
LOC106297267, LOC106297269, LOC106297279, LOC106297281, LOC106297286, LOC106297288, LOC106297293, LOC106297299, LOC106297308, LOC106297313, LOC106297316, LOC106297322, LOC106297325, LOC106297326, LOC106297360, LOC106297367, LOC106297382, LOC106297391, LOC106297398, LOC106297422, LOC106297436, LOC106297456, LOC106297490, LOC106297492, LOC106297493,
LOC106297499, LOC106297510, LOC106297511, LOC106297520, LOC106297522, LOC106297523, LOC106297524, LOC106297548, LOC106297556, LOC106297563, LOC106297568, LOC106297577, LOC106297584, LOC106297587, LOC106297596, LOC106297602, LOC106297603, LOC106297609, LOC106297613, LOC106297618, LOC106297638, LOC106297648, LOC106297652, LOC106297654, LOC106297656,
LOC106297663, LOC106297682, LOC106297684, LOC106297702, LOC106297710, LOC106297725, LOC106297727, LOC106297739, LOC106297760, LOC106297766, LOC106297767, LOC106297774, LOC106297783, LOC106297792, LOC106297802, LOC106297809, LOC106297811, LOC106297813, LOC106297821, LOC106297833, LOC106297834, LOC106297839, LOC106297845, LOC106297846, LOC106297848,
LOC106297853, LOC106297854, LOC106297861, LOC106297862, LOC106297863, LOC106297871, LOC106297874, LOC106297881, LOC106297889, LOC106297891, LOC106297892, LOC106297895, LOC106297906, LOC106297922, LOC106297923, LOC106297930, LOC106297934, LOC106297937, LOC106297939, LOC106297942, LOC106297954, LOC106297965, LOC106297970, LOC106297971, LOC106297979,
LOC106297980, LOC106297984, LOC106297988, LOC106297995, LOC106297997, LOC106298014, LOC106298019, LOC106298023, LOC106298042, LOC106298056, LOC106298060, LOC106298063, LOC106298068, LOC106298087, LOC106298103, LOC106298115, LOC106298117, LOC106298118, LOC106298126, LOC106298129, LOC106298131, LOC106298132, LOC106298137, LOC106298143, LOC106298147,
LOC106298149, LOC106298152, LOC106298155, LOC106298161, LOC106298163, LOC106298170, LOC106298171, LOC106298183, LOC106298189, LOC106298198, LOC106298201, LOC106298205, LOC106298206, LOC106298213, LOC106298225, LOC106298233, LOC106298236, LOC106298237, LOC106298238, LOC106298241, LOC106298244, LOC106298245, LOC106298249, LOC106298254, LOC106298256,
LOC106298257, LOC106298261, LOC106298265, LOC106298267, LOC106298270, LOC106298271, LOC106298275, LOC106298277, LOC106298281, LOC106298282, LOC106298285, LOC106298291, LOC106298296, LOC106298297, LOC106298306, LOC106298307, LOC106298311, LOC106298313, LOC106298316, LOC106298318, LOC106298319, LOC106298322, LOC106298329, LOC106298330, LOC106298334,
LOC106298336, LOC106298343, LOC106298345, LOC106298346, LOC106298350, LOC106298357, LOC106298358, LOC106298359, LOC106298363, LOC106298365, LOC106298375, LOC106298377, LOC106298382, LOC106298388, LOC106298391, LOC106298396, LOC106298398, LOC106298399, LOC106298403, LOC106298405, LOC106298406, LOC106298411, LOC106298412, LOC106298415, LOC106298417,
LOC106298420, LOC106298427, LOC106298428, LOC106298430, LOC106298431, LOC106298433, LOC106298438, LOC106298439, LOC106298442, LOC106298443, LOC106298444, LOC106298447, LOC106298454, LOC106298458, LOC106298459, LOC106298465, LOC106298466, LOC106298468, LOC106298478, LOC106298483, LOC106298486, LOC106298487, LOC106298493, LOC106298495, LOC106298497,
LOC106298502, LOC106298508, LOC106298509, LOC106298511, LOC106298518, LOC106298519, LOC106298522, LOC106298523, LOC106298525, LOC106298526, LOC106298536, LOC106298540, LOC106298545, LOC106298549, LOC106298551, LOC106298555, LOC106298558, LOC106298560, LOC106298565, LOC106298572, LOC106298573, LOC106298581, LOC106298585, LOC106298596, LOC106298597,
LOC106298598, LOC106298603, LOC106298611, LOC106298614, LOC106298618, LOC106298628, LOC106298629, LOC106298630, LOC106298635, LOC106298638, LOC106298640, LOC106298642, LOC106298654, LOC106298666, LOC106298670, LOC106298671, LOC106298673, LOC106298683, LOC106298693, LOC106298694, LOC106298699, LOC106298701, LOC106298702, LOC106298703, LOC106298711,
LOC106298717, LOC106298730, LOC106298764, LOC106298766, LOC106298771, LOC106298772, LOC106298779, LOC106298782, LOC106298785, LOC106298787, LOC106298792, LOC106298793, LOC106298794, LOC106298796, LOC106298801, LOC106298810, LOC106298813, LOC106298815, LOC106298830, LOC106298836, LOC106298838, LOC106298839, LOC106298843, LOC106298844, LOC106298845,
LOC106298846, LOC106298850, LOC106298856, LOC106298860, LOC106298873, LOC106298875, LOC106298879, LOC106298882, LOC106298890, LOC106298892, LOC106298893, LOC106298898, LOC106298900, LOC106298907, LOC106298910, LOC106298916, LOC106298917, LOC106298928, LOC106298932, LOC106298936, LOC106298938, LOC106298943, LOC106298945, LOC106298950, LOC106298952,
LOC106298953, LOC106298957, LOC106298968, LOC106298977, LOC106298982, LOC106298983, LOC106298987, LOC106298988, LOC106298989, LOC106298990, LOC106298993, LOC106298994, LOC106298995, LOC106298997, LOC106299001, LOC106299003, LOC106299005, LOC106299013, LOC106299014, LOC106299018, LOC106299023, LOC106299032, LOC106299035, LOC106299043, LOC106299051,
LOC106299053, LOC106299063, LOC106299065, LOC106299071, LOC106299072, LOC106299073, LOC106299078, LOC106299083, LOC106299084, LOC106299087, LOC106299092, LOC106299095, LOC106299097, LOC106299099, LOC106299100, LOC106299101, LOC106299113, LOC106299118, LOC106299123, LOC106299125, LOC106299128, LOC106299134, LOC106299135, LOC106299136, LOC106299143,
LOC106299145, LOC106299152, LOC106299153, LOC106299159, LOC106299178, LOC106299179, LOC106299186, LOC106299191, LOC106299195, LOC106299199, LOC106299201, LOC106299204, LOC106299205, LOC106299206, LOC106299221, LOC106299222, LOC106299226, LOC106299238, LOC106299246, LOC106299247, LOC106299251, LOC106299257, LOC106299259, LOC106299262, LOC106299265
